Pathway: Galactose metabolism - Rathayibacter rathayi
KEGG pathway rry00052
Organism: Rathayibacter rathayi (Prokaryotes > Bacteria > Actinomycetota > Rathayibacter)
Genes are placed on KEGG's reference pathway by orthology. The organism may not use every step.
Class: Metabolism > Carbohydrate metabolism

Galactose degradation, Leloir pathway, galactose => alpha-D-glucose-1P (module M00632, complete in this genome)
1) D-Galactose <=> alpha-D-Galactose (R10619, EC 5.1.3.3). Catalysed by aldose 1-epimerase: C1O28_02370.
2) alpha-D-Galactose => alpha-D-Galactose 1-phosphate. ATP + alpha-D-Galactose <=> ADP + alpha-D-Galactose 1-phosphate (R01092, EC 2.7.1.6). Catalysed by galactokinase: galK (C1O28_02355).
3) alpha-D-Galactose 1-phosphate + UDP-glucose <=> UDP-alpha-D-galactose + D-Glucose 1-phosphate. UDP-glucose + alpha-D-Galactose 1-phosphate <=> D-Glucose 1-phosphate + UDP-alpha-D-galactose (R00955, EC 2.7.7.12). Catalysed by UDPglucose--hexose-1-phosphate uridylyltransferase: galT (C1O28_02360).
4) UDP-alpha-D-galactose <=> UDP-glucose. UDP-glucose <=> UDP-alpha-D-galactose (R00291, EC 5.1.3.2). Catalysed by UDP-glucose 4-epimerase: galE (C1O28_09090).

Further reactions
* D-Tagatose 6-phosphate <=> D-Tagatose 1,6-bisphosphate. D-Tagatose 6-phosphate + ATP <=> D-Tagatose 1,6-bisphosphate + ADP (R03236, EC 2.7.1.11). Catalysed by ATP-dependent phosphofructokinase / diphosphate-dependent phosphofructokinase: C1O28_00690.
* D-Galactose <=> D-Tagatose (R13545, EC 5.3.1.4). Catalysed by L-arabinose isomerase: C1O28_11670.
* alpha-D-Glucose <=> alpha-D-Glucose 6-phosphate. ATP + alpha-D-Glucose <=> ADP + alpha-D-Glucose 6-phosphate (R01786, EC 2.7.1.2). Catalysed by glucokinase: C1O28_04800.
* Galactan => D-Galactose. Galactan + H2O <=> D-Galactose + Galactan (R01105, EC 3.2.1.23). Catalysed by beta-galactosidase: C1O28_14095.
* alpha-D-Galactosyl-(1->3)-1D-myo-inositol <=> D-Galactose + myo-Inositol. alpha-D-Galactosyl-(1->3)-1D-myo-inositol + H2O <=> myo-Inositol + D-Galactose (R01194, EC 3.2.1.22). Catalysed by alpha-galactosidase: C1O28_11695.
* Raffinose => Sucrose. Raffinose + H2O <=> D-Galactose + Sucrose (R01103, EC 3.2.1.22). Catalysed by alpha-galactosidase: C1O28_11695.
* Sucrose => D-Glucose + D-Fructose. Sucrose + H2O <=> D-Fructose + D-Glucose (R00801, EC 3.2.1.10, 3.2.1.20, 3.2.1.26). Catalysed by oligo-1,6-glucosidase: C1O28_04100; alpha-glucosidase: C1O28_10620; beta-fructofuranosidase: C1O28_13150.
* Raffinose => Melibiose. Raffinose + H2O <=> Melibiose + D-Fructose (R02410, EC 3.2.1.26). Catalysed by beta-fructofuranosidase: C1O28_13150.
* Melibiose => D-Galactose + D-Glucose. Melibiose + H2O <=> D-Galactose + D-Glucose (R01101, EC 3.2.1.22). Catalysed by alpha-galactosidase: C1O28_11695.
* Stachyose => D-Galactose + Raffinose. Stachyose + H2O <=> Raffinose + D-Galactose (R03634, EC 3.2.1.22). Catalysed by alpha-galactosidase: C1O28_11695.
* Stachyose => D-Gal alpha 1->6D-Gal alpha 1->6D-Glucose. Stachyose + H2O <=> D-Gal alpha 1->6D-Gal alpha 1->6D-Glucose + D-Fructose (R03635, EC 3.2.1.26). Catalysed by beta-fructofuranosidase: C1O28_13150.
* D-Gal alpha 1->6D-Gal alpha 1->6D-Glucose => Melibiose + D-Galactose. D-Gal alpha 1->6D-Gal alpha 1->6D-Glucose + H2O <=> D-Galactose + Melibiose (R05549, EC 3.2.1.22). Catalysed by alpha-galactosidase: C1O28_11695.
* D-Glucose 1-phosphate <=> UDP-glucose. UTP + D-Glucose 1-phosphate <=> Diphosphate + UDP-glucose (R00289, EC 2.7.7.9). Catalysed by UTP--glucose-1-phosphate uridylyltransferase: galU (C1O28_02960).
* D-Glucose 1-phosphate <=> alpha-D-Glucose 6-phosphate (R00959, EC 5.4.2.2). Catalysed by phosphoglucomutase: C1O28_01305.
* 3-beta-D-Galactosyl-sn-glycerol <=> Glycerol + D-Galactose. 3-beta-D-Galactosyl-sn-glycerol + H2O <=> D-Galactose + Glycerol (R01104, EC 3.2.1.22). Catalysed by alpha-galactosidase: C1O28_11695.
* Epimelibiose <=> D-Mannose + D-Galactose. Epimelibiose + H2O <=> D-Mannose + D-Galactose (R01329, EC 3.2.1.22). Catalysed by alpha-galactosidase: C1O28_11695.
* Melibiitol <=> D-Sorbitol + D-Galactose. Melibiitol + H2O <=> D-Sorbitol + D-Galactose (R02926, EC 3.2.1.22). Catalysed by alpha-galactosidase: C1O28_11695.

Compounds on the reference map, across all species
UDP-glucose; D-Glucose; UDP-alpha-D-galactose; D-Fructose 6-phosphate; Sucrose; D-Fructose; D-Glucose 1-phosphate; Glycerone phosphate; Glycerol; D-Glyceraldehyde 3-phosphate; D-Galactose; myo-Inositol; D-Mannose; Lactose; alpha-D-Glucose; alpha-D-Galactose 1-phosphate; Raffinose; D-Glyceraldehyde; alpha-D-Glucose 6-phosphate; D-Sorbitol; D-Tagatose; D-Galactonate; alpha-D-Galactose; D-Tagatose 6-phosphate; D-Galactose 6-phosphate; N-Acetyl-D-galactosamine; 2-Dehydro-3-deoxy-D-galactonate; alpha-D-Galactosyl-(1->3)-1D-myo-inositol; 2-Dehydro-3-deoxy-6-phospho-D-galactonate; Stachyose; Galactitol; D-Galactosamine; D-Galactono-1,5-lactone; D-Galactono-1,4-lactone; UDP-alpha-D-galactofuranose; D-Tagatose 1,6-bisphosphate; Lactose 6'-phosphate; Melibiitol; Epimelibiose; 3-beta-D-Galactosyl-sn-glycerol; Melibiose; D-Gal alpha 1->6D-Gal alpha 1->6D-Glucose; Galactan; Galactitol 1-phosphate; N-Acetyl-D-galactosamine 6-phosphate; D-Galactosamine 6-phosphate

Modules complete in this genome
* Galactose degradation, Leloir pathway, galactose => alpha-D-glucose-1P (M00632)
* UDP-Gal biosynthesis, Gal => UDP-Gal (M00554)

Related pathways
* Glycolysis / Gluconeogenesis; Pentose phosphate pathway; Pentose and glucuronate interconversions; Fructose and mannose metabolism; Amino sugar and nucleotide sugar metabolism
